Organism: Paractinoplanes atraurantiacus. Proteins placed by automatic annotation (unreviewed entries).

Sub-pathway: S-adenosyl-L-methionine from L-methionine
Step 1 of 1: methionine adenosyltransferase (EC 2.5.1.6). Genes: metK (SAMN05421748_117100, A0A285J7D9)
  L-methionine + ATP + H2O = S-adenosyl-L-methionine + phosphate + diphosphate [RHEA:21080]

Pathway: S-adenosyl-L-methionine biosynthesis (amino-acid biosynthesis) in Paractinoplanes atraurantiacus.
